TRNA-queuosine biosynthesis in Pseudosulfitobacter pseudonitzschiae

Class: tRNA modification. Proteins placed by automatic annotation (unreviewed entries).

Member: preQ1 synthase (EC 1.7.1.13). Genes: queF (SUH3_18155, A0A073J3D1)
  7-aminomethyl-7-carbaguanine + 2 NADP(+) = 7-cyano-7-carbaguanine + 2 NADPH + 3 H(+) [RHEA:13409]
Member: tRNA-guanosine(34) preQ1 transglycosylase (EC 2.4.2.29). Genes: tgt (SUH3_02170, A0A073JJB5), tgt (SULPSESMR1_01183, A0A221JZI9)
  7-aminomethyl-7-carbaguanine + guanosine(34) in tRNA = 7-aminomethyl-7-carbaguanosine(34) in tRNA + guanine [RHEA:24104]
Member: S-adenosylmethionine:tRNA ribosyltransferase-isomerase (EC 2.4.99.17). Genes: queA (SUH3_06090, A0A073IW88), queA (SULPSESMR1_01115, A0A221JZ76)
  7-aminomethyl-7-carbaguanosine(34) in tRNA + S-adenosyl-L-methionine = epoxyqueuosine(34) in tRNA + adenine + L-methionine + 2 H(+) [RHEA:32155]
